Phospholipid metabolism in Mucilaginibacter robiniae

Class: Lipid metabolism. Proteins placed by automatic annotation (unreviewed entries).

Member: acyl phosphate:glycerol-3-phosphate acyltransferase (EC 2.3.1.275). Genes: plsY (HH214_02420, A0A7L5DUT1)
  an acyl phosphate + sn-glycerol 3-phosphate = a 1-acyl-sn-glycero-3-phosphate + phosphate [RHEA:34075]
Member: phosphate acyltransferase (EC 2.3.1.274). Genes: plsX (HH214_12155, A0A7L5E2C5)
  a fatty acyl-[ACP] + phosphate = an acyl phosphate + holo-[ACP] [RHEA:42292]
